L-tryptophan biosynthesis in Lunatimonas lonarensis

Class: Amino-acid biosynthesis. Proteins placed by automatic annotation (unreviewed entries).

Sub-pathway: L-tryptophan from chorismate
Step 2 of 5: anthranilate phosphoribosyltransferase (EC 2.4.2.18). Genes: trpD (ADIS_1380, R7ZVZ6)
  N-(5-phospho-beta-D-ribosyl)anthranilate + diphosphate = 5-phospho-alpha-D-ribose 1-diphosphate + anthranilate [RHEA:11768]
Step 3 of 5: phosphoribosylanthranilate isomerase (EC 5.3.1.24). Genes: trpF (ADIS_1382, R7ZVL9)
  N-(5-phospho-beta-D-ribosyl)anthranilate = 1-(2-carboxyphenylamino)-1-deoxy-D-ribulose 5-phosphate [RHEA:21540]
Step 4 of 5: indole-3-glycerol-phosphate synthase (EC 4.1.1.48). Genes: trpC (ADIS_1381, R7ZW12)
  1-(2-carboxyphenylamino)-1-deoxy-D-ribulose 5-phosphate + H(+) = (1S,2R)-1-C-(indol-3-yl)glycerol 3-phosphate + CO2 + H2O [RHEA:23476]
Step 5 of 5: tryptophan synthase (EC 4.2.1.20). Genes: trpB (ADIS_3401, R7ZQE2), trpB (ADIS_1383, R7ZVL3), trpA (ADIS_1384, R7ZVS4)
  (1S,2R)-1-C-(indol-3-yl)glycerol 3-phosphate + L-serine = D-glyceraldehyde 3-phosphate + L-tryptophan + H2O [RHEA:10532]
